Glycerolipid metabolism - Epargyreus clarus
KEGG pathway eclr00561
Organism: Epargyreus clarus (Eukaryotes > Animals > Insects > Lepidoptera)
Genes are placed on KEGG's reference pathway by orthology. The organism may not use every step.
Only part of this genome's gene assignments is listed here.
Class: Metabolism > Lipid metabolism

Triacylglycerol biosynthesis (module M00089, complete in this genome)
1) sn-Glycerol 3-phosphate => 1-Acyl-sn-glycerol 3-phosphate. sn-Glycerol 3-phosphate + Acyl-CoA <=> 1-Acyl-sn-glycerol 3-phosphate + CoA (R00851, EC 2.3.1.15). Catalysed by glycerol-3-phosphate O-acyltransferase 1/2: mino (140746160).
2) 1-Acyl-sn-glycerol 3-phosphate => Phosphatidate. Phosphatidate + CoA <=> 1-Acyl-sn-glycerol 3-phosphate + Acyl-CoA (R02241, EC 2.3.1.51). Catalysed by lysocardiolipin and lysophospholipid acyltransferase: 140744959; lysophosphatidic acid acyltransferase / lysophosphatidylinositol acyltransferase: 140750871.
3) Phosphatidate => 1,2-Diacyl-sn-glycerol. Phosphatidate + H2O <=> 1,2-Diacyl-sn-glycerol + Orthophosphate (R02239, EC 3.1.3.4). Catalysed by phospholipid phosphatase: 140752146, 140752393; phosphatidate phosphatase LPIN: Lpin (140753973); diacylglycerol diphosphate phosphatase / phosphatidate phosphatase: 140752761.
4) 1,2-Diacyl-sn-glycerol => Triacylglycerol. Triacylglycerol + CoA <=> 1,2-Diacyl-sn-glycerol + Acyl-CoA (R02251, EC 2.3.1.20). Catalysed by diacylglycerol O-acyltransferase 1: mdy (140747925).

Further reactions
  1-Acylglycerol => Glycerol. 1-Acylglycerol + H2O <=> Glycerol + Fatty acid (R01351, EC 3.1.1.23). Catalysed by abhydrolase domain-containing protein 16A: 140743431.
  Glycerol => sn-Glycerol 3-phosphate. ATP + Glycerol <=> ADP + sn-Glycerol 3-phosphate (R00847, EC 2.7.1.30). Catalysed by glycerol kinase: Gk1 (140743359).
  1-Acylglycerol => 1-Acyl-sn-glycerol 3-phosphate. ATP + 1-Acylglycerol <=> ADP + 1-Acyl-sn-glycerol 3-phosphate (R02757, EC 2.7.1.94). Catalysed by acylglycerol kinase: Mulk (140749901).
  1-Acylglycerol => 1,2-Diacyl-sn-glycerol. Acyl-CoA + 1-Acylglycerol <=> CoA + 1,2-Diacyl-sn-glycerol (R03755, EC 2.3.1.22). Catalysed by 2-acylglycerol O-acyltransferase 2: 140749985; DGAT1/2-independent enzyme synthesizing storage lipids: 140756627.
  1-Acylglycerol => 1,2-Diacyl-sn-glycerol. 2,3-Dehydroacyl-CoA + 1-Acylglycerol <=> CoA + 1,2-Diacyl-sn-glycerol (R03756, EC 2.3.1.22). Catalysed by 2-acylglycerol O-acyltransferase 2: 140749985; DGAT1/2-independent enzyme synthesizing storage lipids: 140756627.
  Glycerol <=> D-Glyceraldehyde. Glycerol + NAD+ <=> D-Glyceraldehyde + NADH + H+ (R01036, EC 1.1.1.21). Catalysed by aldehyde reductase: 140751245.
  D-Glyceraldehyde <=> D-Glycerate. D-Glyceraldehyde + NAD+ + H2O <=> D-Glycerate + NADH + H+ (R01752, EC 1.2.1.3). Catalysed by aldehyde dehydrogenase family 7 member A1: Aldh7A1 (140752996).
  D-Glycerate => 2-Phospho-D-glycerate. D-Glycerate + ATP <=> 2-Phospho-D-glycerate + ADP (R08572, EC 2.7.1.165). Catalysed by glycerate 2-kinase: 140746593.
  Glycerol <=> D-Glyceraldehyde. Glycerol + NADP+ <=> D-Glyceraldehyde + NADPH + H+ (R01041, EC 1.1.1.2, 1.1.1.21). Catalysed by alcohol dehydrogenase (NADP+): 140742860; aldehyde reductase: 140751245.

Modules complete in this genome
  Triacylglycerol biosynthesis (M00089)
